Pcoprophilum (Penicillium-GEMs): biotin biosynthesis II
Organism: Penicillium coprophilum
3 reactions and 2 genes.
The model file names no subsystems; reactions are grouped by the subsystem or pathway that their identifiers have in BiGG, VMH, KEGG or MetaCyc, so a group may be only a fragment of its pathway.

reaction | equation | compartment | EC | gene rule | PMID
no name ENZRXN-16961 | pimelate boundary + CoA + ATP -> diphosphate + AMP + pimeloyl-CoA | CCO-CYTOSOL | - | - | -
no name 7KAPSYN-ENZRXN | pimeloyl-CoA + H+ + L-alanine -> 8-amino-7-oxononanoate + CoA + CO2 | CCO-CYTOSOL | - | PENSP1T00000000838 | -
no name ENZRXN8J2-2535 | L-lysine + 8-amino-7-oxononanoate -> 7,8-diaminopelargonate + (S)-2-amino-6-oxohexanoate | CCO-CYTOSOL | - | PENSP1T00000001676 | -